Selenocysteinyl-tRNA(Sec) biosynthesis in Oryzomonas japonica

Class: Aminoacyl-tRNA biosynthesis. Proteins placed by automatic annotation (unreviewed entries).

Sub-pathway: L-seryl-tRNA(Sec) from L-serine and tRNA(Sec)
Step 1 of 1: serine--tRNA ligase (EC 6.1.1.11). Genes: serS (F6V25_02165, A0A7J4ZV70)
  tRNA(Sec) + L-serine + ATP = L-seryl-tRNA(Sec) + AMP + diphosphate + H(+) [RHEA:42580]
  tRNA(Ser) + L-serine + ATP = L-seryl-tRNA(Ser) + AMP + diphosphate + H(+) [RHEA:12292]

Sub-pathway: selenocysteinyl-tRNA(Sec) from L-seryl-tRNA(Sec) (bacterial route)
Step 1 of 1: L-seryl-tRNA(Sec) selenium transferase (EC 2.9.1.1). Genes: selA (F6V25_10550, A0A7J4ZQ09)
  L-seryl-tRNA(Sec) + selenophosphate + H(+) = L-selenocysteinyl-tRNA(Sec) + phosphate [RHEA:22728]
